Organism: Aurantimonas endophytica. Proteins placed by automatic annotation (unreviewed entries).

Member: gamma-glutamyltransferase (EC 2.3.2.2); glutathione gamma-glutamate hydrolase (EC 3.4.19.13). Genes: GGR03_002455 (A0A7W6HDS8)
  an N-terminal (5-L-glutamyl)-[peptide] + an alpha-amino acid = 5-L-glutamyl amino acid + an N-terminal L-alpha-aminoacyl-[peptide] [RHEA:23904]
  an S-substituted glutathione + H2O = an S-substituted L-cysteinylglycine + L-glutamate [RHEA:59468]
  glutathione + H2O = L-cysteinylglycine + L-glutamate [RHEA:28807]
Member: glutathione gamma-glutamate hydrolase (EC 3.4.19.13); gamma-glutamyltransferase (EC 2.3.2.2). Genes: GGR03_003515 (A0A7W6MQW6)
  glutathione + H2O = L-cysteinylglycine + L-glutamate [RHEA:28807]
  an N-terminal (5-L-glutamyl)-[peptide] + an alpha-amino acid = 5-L-glutamyl amino acid + an N-terminal L-alpha-aminoacyl-[peptide] [RHEA:23904]
  an S-substituted glutathione + H2O = an S-substituted L-cysteinylglycine + L-glutamate [RHEA:59468]

Pathway: glutathione metabolism (sulfur metabolism) in Aurantimonas endophytica.
